A KEGG organism pathway
Organism: Cronobacter dublinensis (Prokaryotes > Bacteria > Enterobacteria > Cronobacter)
Projected from a reference pathway through KEGG orthologs, so not all of it need apply to this organism.

[Interactions and regulation (reference wiring, genes placed by orthology)]
AFK67_12475 [cheA] activates AFK67_12420 [cheY], AFK67_12425 [cheB] and AFK67_08270 [cheV] by phosphorylation.
AFK67_12425 [cheB] activates and inhibits AFK67_14405 [mcp] group (AFK67_14405 [mcp], AFK67_17990 [mcp], AFK67_11195 [mcp], AFK67_13405 [mcp], AFK67_05290 [mcp], AFK67_08155 [mcp], AFK67_01035 [mcp], AFK67_16325 [mcp], AFK67_20925 [mcp], AFK67_10015 [tsr], AFK67_02960 [tsr], AFK67_17930 [tsr], AFK67_17775 [tsr], AFK67_12440 [tar], AFK67_02560 [tar], AFK67_21325 [tar], AFK67_17405 [tar], AFK67_09695 [tar], AFK67_10380 [trg], AFK67_09580 [trg]) and AFK67_02555 [aer] by demethylation.
AFK67_02555 [aer] activates the complex of AFK67_12470 [cheW] + AFK67_12475 [cheA].
AFK67_14405 [mcp] group activates the complex of AFK67_12470 [cheW] + AFK67_12475 [cheA].
AFK67_12420 [cheY] acts indirectly on the complex of fliN + fliM + fliG.
The complex of fliN + fliM + fliG acts indirectly on the complex of AFK67_12485 [motA] + motB.
AFK67_12430 [cheR] activates and inhibits AFK67_14405 [mcp] group and AFK67_02555 [aer] by methylation.
AFK67_12415 [cheZ] inhibits AFK67_12420 [cheY] by dephosphorylation.
fliN inhibits AFK67_12420 [cheY] by dephosphorylation.
Maltose activates malE.
malE activates AFK67_12440 [tar] group (AFK67_12440 [tar], AFK67_02560 [tar], AFK67_21325 [tar], AFK67_17405 [tar], AFK67_09695 [tar]).
AFK67_12440 [tar] group activates the complex of AFK67_12470 [cheW] + AFK67_12475 [cheA].
D-Ribose activates AFK67_20515 [rbsB].
AFK67_20515 [rbsB] activates AFK67_10380 [trg]/AFK67_09580 [trg].
AFK67_10380 [trg]/AFK67_09580 [trg] activates the complex of AFK67_12470 [cheW] + AFK67_12475 [cheA].
D-Galactose activates AFK67_13540 [mglB].
AFK67_13540 [mglB] activates AFK67_10380 [trg]/AFK67_09580 [trg].
Dipeptide activates AFK67_04350 [dppA]/AFK67_19795 [dppA]/AFK67_09615 [dppA].
Serine activates AFK67_10015 [tsr] group (AFK67_10015 [tsr], AFK67_02960 [tsr], AFK67_17930 [tsr], AFK67_17775 [tsr]).
AFK67_10015 [tsr] group activates the complex of AFK67_12470 [cheW] + AFK67_12475 [cheA].
L-Aspartate activates AFK67_12440 [tar] group.

[Genes]
AFK67_14405: chemotaxis protein [K03406]
AFK67_17990: chemotaxis protein [K03406]
AFK67_11195: chemotaxis protein [K03406]
AFK67_13405: chemotaxis protein [K03406]
AFK67_05290: chemotaxis protein [K03406]
AFK67_08155: chemotaxis protein [K03406]
AFK67_01035: methyl-accepting chemotaxis protein [K03406]
AFK67_16325: chemotaxis protein [K03406]
AFK67_20925: chemotaxis protein [K03406]
AFK67_10015: chemotaxis protein [K05874]
AFK67_02960: chemotaxis protein [K05874]
AFK67_17930: chemotaxis protein [K05874]
AFK67_17775: chemotaxis protein [K05874]
AFK67_12440: chemotaxis protein [K05875]
AFK67_02560: chemotaxis protein [K05875]
AFK67_21325: chemotaxis protein [K05875]
AFK67_17405: methyl-accepting chemotaxis protein I (serine chemoreceptor protein) [K05875]
AFK67_09695: hypothetical protein [K05875]
AFK67_10380: chemotaxis protein [K05876]
AFK67_09580: methyl-accepting chemotaxis protein [K05876]
AFK67_02555: aerotaxis receptor Aer [K03776]
malE (AFK67_18505): sugar ABC transporter substrate-binding protein [K10108]
AFK67_20515: D-ribose transporter subunit RbsB [K10439]
AFK67_13540: sugar ABC transporter substrate-binding protein [K10540]
AFK67_04350: peptide ABC transporter substrate-binding protein [K12368]
AFK67_19795: peptide ABC transporter substrate-binding protein [K12368]
AFK67_09615: peptide ABC transporter substrate-binding protein [K12368]
AFK67_12475: chemotaxis protein CheA [K03407; EC 2.7.13.3]
AFK67_12470: chemotaxis protein CheW [K03408]
AFK67_12420: chemotaxis protein CheY [K03413]
AFK67_12415: chemotaxis protein CheZ [K03414]
AFK67_12425: chemotaxis protein [K03412; EC 3.1.1.61, 3.5.1.44]
AFK67_08270: chemotaxis protein CheV [K03415]
AFK67_12430: chemotaxis protein CheR [K00575; EC 2.1.1.80]
fliG (AFK67_12770): flagellar motor switch protein G [K02410]
fliM (AFK67_12800): flagellar motor switch protein FliM [K02416]
fliN (AFK67_12805): flagellar motor switch protein FliN [K02417]
AFK67_12485: flagellar motor protein MotA [K02556]
motB (AFK67_12480): flagellar motor protein MotB [K02557]

[Compounds on the reference map, across all species]
L-Aspartate; Dipeptide; D-Ribose; D-Galactose; Maltose; Serine

The pathway described above: Bacterial chemotaxis - Cronobacter dublinensis
KEGG pathway cdm02030
Class: Cellular Processes > Cell motility

Chemotaxis is the process by which cells sense chemical gradients in their environment and then move towards more favorable conditions. In chemotaxis, events at the receptors control autophosphorylation of the CheA histidine kinase, and the phosphohistidine is the substrate for the response regulator CheY, which catalyzes the transfer of the phosphoryl group to a conserved aspartate. The resulting CheY-P can interact with the switch mechanism in the motor. This interaction causes a change in behavior, such as in direction or speed of rotation of flagella.

[Related pathways]
Flagellar assembly
